Folate Metabolism in Lysobacter spongiicola DSM 21749
Subsystem of EMBL GEMs Lysobacter spongiicola DSM 21749, a genome-scale metabolic model of Lysobacter spongiicola DSM 21749. It holds 10 reactions and 13 genes.
The model file names no subsystems; reactions are grouped by the subsystem or pathway that their identifiers have in BiGG, VMH, KEGG or MetaCyc, so a group may be only a fragment of its pathway.

reaction | equation | compartment | EC | gene rule | PMID
AKP1: Alkaline phosphatase  Dihydroneopterin | 2-Amino-4-hydroxy-6-(erythro-1,2,3-trihydroxypropyl)dihydropteridine triphosphate + 3 H2O => Dihydroneopterin + 2 H+ + 3 Phosphate | cytosol | 3.1.3.1 | WP_078759236.1 | -
GCALDD: Glycolaldehyde dehydrogenase | Glycolaldehyde + H2O + NAD+ => Glycolate + 2 H+ + NADH | cytosol | 1.2.1.21 | WP_078757000.1 or WP_078757089.1 | -
GLYCL: Glycine Cleavage System | Glycine + NAD+ + 5,6,7,8-Tetrahydrofolate => CO2 + 5,10-Methylenetetrahydrofolate + NADH + Ammonium | cytosol | 2.1.2.10 | WP_078757360.1 and WP_078758300.1 and WP_078758689.1 and WP_078758690.1 | -
MTHFD: Methylenetetrahydrofolate dehydrogenase (NADP) | 5,10-Methylenetetrahydrofolate + NADP+ <=> 5,10-Methenyltetrahydrofolate + NADPH | cytosol | 1.5.1.5 | WP_078756849.1 | -
MTHFC: Methenyltetrahydrofolate cyclohydrolase | H2O + 5,10-Methenyltetrahydrofolate <=> 10-Formyltetrahydrofolate + H+ | cytosol | 3.5.4.9 | WP_078756849.1 | -
THFAT: Tetrahydrofolate aminomethyltransferase | H2O + 5,10-Methenyltetrahydrofolate => 5-Formyltetrahydrofolate + H+ | cytosol | 2.1.2.10 | WP_078758940.1 | -
FOMETRi: Aminomethyltransferase | 5-Formyltetrahydrofolate + H+ => H2O + 5,10-Methenyltetrahydrofolate | cytosol | 2.1.2.10 | WP_078758835.1 | -
MTHFR3: 5 10 methylenetetrahydrofolatereductase  NADPH | 2 H+ + 5,10-Methylenetetrahydrofolate + NADPH => 5-Methyltetrahydrofolate + NADP+ | cytosol | 1.5.1.20 | WP_078758699.1 | -
HPPK: 2-amino-4-hydroxy-6-hydroxymethyldihydropteridine diphosphokinase | ATP + 2 Amino 4 hydroxy 6 hydroxymethyl 7 8 dihydropteridine => AMP + H+ + 2 Amino 4 hydroxy 6 hydroxymethyl 7 8 dihydropteridine diphosphate | cytosol | - | WP_078758798.1 | -
FOLD3: Dihydropteroate synthase | 4-Aminobenzoate + 2 Amino 4 hydroxy 6 hydroxymethyl 7 8 dihydropteridine diphosphate => Dihydropteroate + Diphosphate | cytosol | 2.5.1.15 | WP_078759210.1 | -